Fatty acid biosynthesis (plastidial) in Malus domestica

Organism: Malus domestica. PlantSEED functional roles with their genes and reactions; genes were assigned by protein similarity to curated Arabidopsis enzymes.

Acetyl-coenzyme A carboxyl transferase alpha chain (EC 6.4.1.2)
  genes: MDP0000219549, MDP0000233141, MDP0000120020, MDP0000147150
  ATP + Acetyl-CoA + H2CO3 <=> ADP + Phosphate + H+ + Malonyl-CoA
Acetyl-coenzyme A carboxyl transferase beta chain (EC 6.4.1.2)
  genes: MDP0000461729, MDP0000680395, MDP0000747936, MDP0000333057, MDP0000333058
  ATP + Acetyl-CoA + H2CO3 <=> ADP + Phosphate + H+ + Malonyl-CoA
Acetyl-coenzyme A carboxyl transferase domain of homomeric ACCase (EC 6.4.1.2)
  genes: MDP0000203352, MDP0000571465, MDP0000219975
  ATP + Acetyl-CoA + H2CO3 <=> ADP + Phosphate + H+ + Malonyl-CoA
Biotin carboxyl carrier domain of homomeric Acetyl-CoA carboxylase
  genes: MDP0000203352, MDP0000571465, MDP0000219975
  ATP + Acetyl-CoA + H2CO3 <=> ADP + Phosphate + H+ + Malonyl-CoA
Biotin carboxylase domain of homomeric ACCase (EC 6.3.4.14)
  genes: MDP0000203352, MDP0000571465, MDP0000219975
  ATP + Acetyl-CoA + H2CO3 <=> ADP + Phosphate + H+ + Malonyl-CoA
Enoyl-[acyl-carrier-protein] reductase [NADH] (EC 1.3.1.9)
  genes: MDP0000327231, MDP0000160972, MDP0000234133, MDP0000350866, MDP0000207724, MDP0000176923
  NAD + Octanoyl-ACP <=> NADH + H+ + (2E)-Octenoyl-[acp]
  NADH + (2E)-Octadecenoyl-[acp] <=> NAD + Stearoyl-[acyl-carrier protein]
  NAD + Hexanoyl-ACP <=> NADH + H+ + (2E)-Hexenoyl-[acp]
  NADH + H+ + Crotonyl-ACPs <=> NAD + Butyryl-ACP
  NAD + Cis-vaccenoyl-ACPs <=> NADH + H+ + a cis-vaccen-2-enoyl-[acp]
  NAD + Myristoyl-ACPs <=> NADH + 2 H+ + (2E)-Tetradecenoyl-[acp]
  NADH + H+ + (2E)-Hexadecenoyl-[acp] <=> NAD + Palmitoyl-ACP
  NAD + Dodecanoyl-ACP <=> NADH + 2 H+ + (2E)-Dodecenoyl-[acp]
  NAD + Decanoyl-ACP <=> NADH + H+ + Trans-D2-decenoyl-ACPs
3-hydroxyacyl-[acyl-carrier-protein] dehydratase, FabZ form (EC 4.2.1.59)
  genes: MDP0000232809, MDP0000157497, MDP0000299718, MDP0000164161, MDP0000606549, MDP0000322710, MDP0000202202, MDP0000170410
  R-3-hydroxy-cis-vaccenoyl-ACPs <=> H2O + a cis-vaccen-2-enoyl-[acp]
  (R)-3-Hydroxydecanoyl-[acyl-carrier protein] <=> H2O + Trans-D2-decenoyl-ACPs
  R-3-Hydroxypalmitoyl-ACPs <=> H2O + H+ + (2E)-Hexadecenoyl-[acp]
  D-3-Hydroxydodecanoyl-[acp] <=> H2O + (2E)-Dodecenoyl-[acp]
  3-Hydroxy-octanoyl-ACPs <=> H2O + (2E)-Octenoyl-[acp]
  D-3-Hydroxyhexanoyl-[acp] <=> H2O + (2E)-Hexenoyl-[acp]
  Beta-3-hydroxybutyryl-ACPs <=> H2O + Crotonyl-ACPs
  HMA <=> H2O + (2E)-Tetradecenoyl-[acp]
  R-3-hydroxystearoyl-ACPs <=> H2O + (2E)-Octadecenoyl-[acp]
3-oxoacyl-[acyl-carrier protein] reductase (EC 1.1.1.100)
  genes: MDP0000171200, MDP0000294430, MDP0000367954
  NADP + (R)-3-Hydroxydecanoyl-[acyl-carrier protein] <=> NADPH + H+ + 3-oxodecanoyl-acp
  NADP + R-3-hydroxy-cis-vaccenoyl-ACPs <=> NADPH + H+ + 3-oxo-cis-vaccenoyl-ACPs
  NADPH + H+ + Acetoacetyl-ACP <=> NADP + Beta-3-hydroxybutyryl-ACPs
  NADP + D-3-Hydroxydodecanoyl-[acp] <=> NADPH + 3-oxododecanoyl-acp
  NADP + R-3-hydroxystearoyl-ACPs <=> NADPH + H+ + 3-Oxostearoyl-[acp]
  NADP + D-3-Hydroxyhexanoyl-[acp] <=> NADPH + 3-Oxohexanoyl-[acp]
  NADP + 3-Hydroxy-octanoyl-ACPs <=> NADPH + H+ + 3-oxooctanoyl-acp
  NADP + HMA <=> NADPH + 3-oxotetradecanoyl-acp
  NADP + R-3-Hydroxypalmitoyl-ACPs <=> NADPH + H+ + 3-oxohexadecanoyl-acp
Malonyl CoA-acyl carrier protein transacylase (EC 2.3.1.39)
  genes: MDP0000191609, MDP0000085889, MDP0000525487, MDP0000710437, MDP0000085893
  H+ + Malonyl-CoA + ACP <=> CoA + Malonyl-acyl-carrierprotein-
3-oxoacyl-[acyl-carrier-protein] synthase, KASI (EC 2.3.1.41)
  genes: MDP0000074417, MDP0000250127, MDP0000189976
  Butyryl-ACP + Malonyl-acyl-carrierprotein- <=> CO2 + 3-Oxohexanoyl-[acp] + ACP
  Octanoyl-ACP + Malonyl-acyl-carrierprotein- <=> CO2 + 3-oxodecanoyl-acp + ACP
  Malonyl-acyl-carrierprotein- + Palmitoleoyl-ACPs <=> CO2 + ACP + 3-oxo-cis-vaccenoyl-ACPs
  Dodecanoyl-ACP + Malonyl-acyl-carrierprotein- <=> CO2 + 3-oxotetradecanoyl-acp + ACP
  Malonyl-acyl-carrierprotein- + Myristoyl-ACPs <=> CO2 + 3-oxohexadecanoyl-acp + ACP
  H+ + Hexanoyl-ACP + Malonyl-acyl-carrierprotein- <=> CO2 + 3-oxooctanoyl-acp + ACP
  Decanoyl-ACP + Malonyl-acyl-carrierprotein- <=> CO2 + 3-oxododecanoyl-acp + ACP
Long-chain-fatty-acid--CoA ligase (EC 6.2.1.3)
  genes: MDP0000159448, MDP0000173687, MDP0000225163, MDP0000653037, MDP0000314713, MDP0000201853, MDP0000224857, MDP0000465035, MDP0000181835, MDP0000149764, MDP0000637806, MDP0000295671, MDP0000180222
  ATP + CoA + octanoate <=> PPi + AMP + Octanoyl-CoA
  ATP + CoA + Decanoate <=> PPi + AMP + Decanoyl-CoA
  ATP + CoA + Linoleate <=> PPi + AMP + Linoleoyl-CoA
  ATP + CoA + Palmitate <=> PPi + AMP + Palmitoyl-CoA
  ATP + CoA + Myristic acid <=> PPi + AMP + Myristoyl-CoA
  ATP + CoA + ocdca <=> PPi + AMP + strcoa
  ATP + CoA + Oleate <=> PPi + AMP + cis-octadec-9-enoyl-coa
  ATP + CoA + Nervonic acid <=> PPi + AMP + Nervonoyl-CoA
  ATP + CoA + Docosanoate <=> PPi + AMP + Behenoyl-CoA
Acyl-CoA thioesterase II (EC 3.1.2.-)
  genes: MDP0000244124, MDP0000244125, MDP0000145834, MDP0000152651, MDP0000276233
  H2O + Palmitoyl-CoA => CoA + H+ + Palmitate
  H2O + cis-octadec-9-enoyl-coa => CoA + H+ + Oleate
  H2O + strcoa => CoA + H+ + ocdca
  H2O + Lauroyl-CoA => CoA + H+ + ddca
Palmitoyl-[acyl carrier protein] thioesterase (EC 3.1.2.-)
  genes: MDP0000294705, MDP0000819112, MDP0000172275, MDP0000229149, MDP0000298759, MDP0000951278, MDP0000312412
  H2O + Palmitoyl-ACP <=> Palmitate + ACP
Oleoyl-[acyl carrier protein] thioesterase (EC 3.1.2.14)
  genes: MDP0000943090, MDP0000912251, MDP0000200228, MDP0000294705, MDP0000819112, MDP0000172275, MDP0000229149, MDP0000298759, MDP0000951278, MDP0000312412
  H2O + H+ + Oleoyl-ACPs <=> Oleate + ACP
  H2O + Cis-vaccenoyl-ACPs <=> H+ + ACP + (Z)-11-octadecenoic acid
Stearoyl-[acyl carrier protein] thioesterase (EC 3.1.2.-)
  genes: MDP0000294705, MDP0000819112, MDP0000172275, MDP0000229149, MDP0000298759, MDP0000951278, MDP0000312412
  H2O + Stearoyl-[acyl-carrier protein] <=> ocdca + ACP
3-oxoacyl-[acyl-carrier-protein] synthase, KASIII (EC 2.3.1.180)
  genes: MDP0000179390, MDP0000717680
  Acetyl-CoA + Malonyl-acyl-carrierprotein- <=> CoA + CO2 + Acetoacetyl-ACP
3-oxoacyl-[acyl-carrier-protein] synthase, KASII (EC 2.3.1.179)
  genes: MDP0000182032, MDP0000157048, MDP0000616449, MDP0000282536
  2 H+ + Malonyl-CoA + Palmitoyl-ACP <=> CoA + CO2 + 3-Oxostearoyl-[acp]

Class: Fatty acids

MetaCyc pathways covered: fatty acid elongation -- saturated; fatty acid biosynthesis initiation I; long-chain fatty acid activation; oleate biosynthesis I (plants); palmitate biosynthesis II (bacteria and plants); stearate biosynthesis II (bacteria and plants)